Cardiac muscle contraction - Charadrius vociferus (killdeer)
KEGG pathway cvf04260
Organism: Charadrius vociferus (killdeer) (Eukaryotes > Animals > Birds > other Neoaves)
The steps and any description are KEGG's general ones. This genome's genes are matched to them by orthology.
Class: Organismal Systems > Circulatory system

Contraction of the heart is a complex process initiated by the electrical excitation of cardiac myocytes (excitation-contraction coupling, ECC). In cardiac myocytes, Ca2+ influx induced by activation of voltage-dependent L-type Ca channels (DHP receptors) upon membrane depolarization triggers the release of Ca2+ via Ca2+ release channels (ryanodine receptors) of sarcoplasmic reticulum (SR) through a Ca2+ -induced Ca release (CICR) mechanism. Ca2+ ions released via the CICR mechanism diffuse through the cytosolic space to contractile proteins to bind to troponinC resulting in the release of inhibition induced by troponinI. The Ca2+ binding to troponinC thereby triggers the sliding of thin and thick filaments, that is, the activation of a crossbridge and subsequent cardiac force development and/or cell shortening. Recovery occurs as Ca2+ is pumped out of the cell by the Na+/Ca2+ exchanger (NCX) or is returned to the sarcoplasmic reticulum (SR) by sarco(endo)plasmic Ca2+ -ATPase (SERCA) pumps on the non-junctional region of the SR.

[Interactions and regulation (reference wiring, genes placed by orthology)]
The complex of TRDN + ASPH + RYR2 binds CASQ2.
Calcium cation binds TNNC1.
TNNC1 binds TNNT2.
TNNT2 binds TPM3/TPM4/104287025 [TPM2].
TPM3/TPM4/104287025 [TPM2] binds ACTC1.
ACTC1 binds MYL2 group (MYL2, MYL3, MYL4, 104284354 [MYH6_7], 104285149 [MYH6_7]).
Calcium cation dissociates from TNNC1.
TNNT2 binds TNNC1.
ACTC1 dissociates from MYL2 group.

[Genes]
CACNA1C (104281606): LOW QUALITY PROTEIN: voltage-dependent L-type calcium channel subunit alpha-1C [K04850]
CACNA1D (104282808): LOW QUALITY PROTEIN: voltage-dependent L-type calcium channel subunit alpha-1D [K04851]
CACNA1S (104283174): LOW QUALITY PROTEIN: voltage-dependent L-type calcium channel subunit alpha-1S [K04857]
CACNB2 (104288335): voltage-dependent L-type calcium channel subunit beta-2 isoform X1 [K04863]
CACNB3 (104284822): voltage-dependent L-type calcium channel subunit beta-3 [K04864]
CACNB4 (104285567): voltage-dependent L-type calcium channel subunit beta-4 [K04865]
CACNA2D1 (104284579): voltage-dependent calcium channel subunit alpha-2/delta-1 [K04858]
CACNA2D2 (104291988): voltage-dependent calcium channel subunit alpha-2/delta-2 [K04859]
CACNA2D3 (104282800): voltage-dependent calcium channel subunit alpha-2/delta-3 [K04860]
CACNA2D4 (104281705): voltage-dependent calcium channel subunit alpha-2/delta-4 [K04861]
CACNG1 (104295073): voltage-dependent calcium channel gamma-1 subunit [K04866]
CACNG2 (104283657): voltage-dependent calcium channel gamma-2 subunit isoform X1 [K04867]
CACNG3 (104295386): voltage-dependent calcium channel gamma-3 subunit [K04868]
CACNG4 (104295098): voltage-dependent calcium channel gamma-4 subunit [K04869]
CACNG5 (104295072): voltage-dependent calcium channel gamma-5 subunit [K04870]
RYR2 (104294087): ryanodine receptor 2 [K04962]
ASPH (104290660): aspartyl/asparaginyl beta-hydroxylase [K00476; EC 1.14.11.16]
CASQ2 (104281851): calsequestrin-2 [K23445]
TRDN (104284860): triadin [K23449]
ATP2A2 (104282202): LOW QUALITY PROTEIN: sarcoplasmic/endoplasmic reticulum calcium ATPase 2 [K05853; EC 7.2.2.10]
ATP2A3 (104286509): sarcoplasmic/endoplasmic reticulum calcium ATPase 3 isoform X1 [K05853; EC 7.2.2.10]
104295380: sarcoplasmic/endoplasmic reticulum calcium ATPase 1 [K05853; EC 7.2.2.10]
TNNC1 (104291934): troponin C, slow skeletal and cardiac muscles isoform X1 [K05865]
TNNT2 (104283164): LOW QUALITY PROTEIN: troponin T, cardiac muscle [K12045]
104287025: tropomyosin beta chain-like [K10374]
TPM3 (104292236): tropomyosin alpha-3 chain isoform X1 [K09290]
TPM4 (104295419): tropomyosin alpha-4 chain isoform X1 [K10375]
ACTC1 (104288164): actin, alpha cardiac muscle 1 [K12314]
104284354: myosin-6 [K17751]
104285149: LOW QUALITY PROTEIN: myosin-7-like [K17751]
MYL2 (104282221): myosin regulatory light chain 2, ventricular/cardiac muscle isoform [K10351]
MYL3 (104282417): myosin light chain 3 [K12749]
MYL4 (104285387): myosin light chain 4 [K12750]
104294480: cytochrome b-c1 complex subunit Rieske, mitochondrial [K00411; EC 7.1.1.8]
104295933: LOW QUALITY PROTEIN: cytochrome b-c1 complex subunit 1, mitochondrial [K00414]
104287859: cytochrome b-c1 complex subunit 2, mitochondrial [K00415]
104286263: cytochrome b-c1 complex subunit 6, mitochondrial [K00416]
104292525: cytochrome b-c1 complex subunit 7 [K00417]
104291949: cytochrome b-c1 complex subunit 8 [K00418]
104289041: cytochrome b-c1 complex subunit 10 [K00420]
104284467: cytochrome c oxidase subunit 4 isoform 1, mitochondrial isoform X1 [K02263]
104287962: cytochrome c oxidase subunit 5A, mitochondrial [K02264]
104289646: cytochrome c oxidase subunit 6A1, mitochondrial [K02266]
104292194: cytochrome c oxidase subunit 6B1 [K02267]
104292439: cytochrome c oxidase subunit 6C [K02268]
COX7A2L (104289546): cytochrome c oxidase subunit 7A-related protein, mitochondrial [K02270]
104295948: uncharacterized protein LOC104295948 [K02270]
104291479: cytochrome c oxidase subunit 7B, mitochondrial [K02271]
SLC8A1 (104293047): sodium/calcium exchanger 1 isoform X1 [K05849]
SLC8A3 (104283872): sodium/calcium exchanger 3 isoform X1 [K05849]
104281937: LOW QUALITY PROTEIN: sodium/calcium exchanger 2-like [K05849]
SLC9A6 (104283593): sodium/hydrogen exchanger 6 [K12041]
SLC9A7 (104283882): sodium/hydrogen exchanger 7 [K12041]
ATP1A1 (104281849): sodium/potassium-transporting ATPase subunit alpha-1 [K01539; EC 7.2.2.13]
ATP1B3 (104291160): sodium/potassium-transporting ATPase subunit beta-3 [K01540]
ATP1B4 (104290265): LOW QUALITY PROTEIN: protein ATP1B4 [K01540]
ATP1B1 (104292293): sodium/potassium-transporting ATPase subunit beta-1 [K01540]
SLC9A1 (104283960): sodium/hydrogen exchanger 1 [K05742]
